Organism: Nitrosospira lacus. Proteins placed by automatic annotation (unreviewed entries).

Sub-pathway: XMP from IMP
Step 1 of 1: IMP dehydrogenase (EC 1.1.1.205). Genes: guaB (EBAPG3_007625, A0A1W6SPE7)
  IMP + NAD(+) + H2O = XMP + NADH + H(+) [RHEA:11708]

Pathway: XMP biosynthesis via de novo pathway (purine metabolism) in Nitrosospira lacus.
